MapMan bin: Protein modification > phosphorylation > protein tyrosine phosphatase (PTP) superfamily > PTP phosphatase (SSU72)
Species: Asparagus officinalis
Database: MapMan bin assignment (PLAZA 5.0)
Identifier: 18.4.24.3
Parent bin: Protein modification > phosphorylation > protein tyrosine phosphatase (PTP) superfamily

Genes assigned to this bin (9):
- evm.TU.AsparagusV1_09.1173.V1.1
- evm.TU.AsparagusV1_08.3385.V1.1
- evm.TU.AsparagusV1_06.1028.V1.1
- evm.TU.AsparagusV1_01.2704.V1.1
- evm.TU.AsparagusV1_04.1052.V1.1
- evm.TU.AsparagusV1_07.1006.V1.1
- evm.TU.AsparagusV1_03.1985.V1.1
- evm.TU.AsparagusV1_10.775.V1.1
- evm.TU.AsparagusV1_07.1173.V1.1
